A KEGG organism pathway
Organism: Streptomyces nojiriensis (Prokaryotes > Bacteria > Actinomycetota > Streptomyces)
Projected from a reference pathway through KEGG orthologs, so not all of it need apply to this organism.
Only part of this genome's gene assignments is listed here.

[Reactions]
Digalactosylceramide => Galactosylceramide. Digalactosylceramide + H2O <=> Galactosylceramide + D-Galactose (R04019, EC 3.2.1.22). Catalysed by alpha-galactosidase: agaA_2 (JYK04_07000).
Gangliotriaosylceramide-II3 sulfate => Lactosylceramide sulfate. Gangliotriaosylceramide-II3 sulfate + H2O <=> Lactosylceramide sulfate + N-Acetyl-D-galactosamine (R12963, EC 3.2.1.52). Catalysed by hexosaminidase: JYK04_03400, exoI_1 (JYK04_03541), exoI_2 (JYK04_07704).
Globoside => alpha-D-Galactosyl-(1->4)-beta-D-galactosyl-(1->4)-beta-D-glucosyl-(1<->1)-ceramide. alpha-D-Galactosyl-(1->4)-beta-D-galactosyl-(1->4)-beta-D-glucosyl-(1<->1)-ceramide + N-Acetyl-D-galactosamine <=> Globoside + H2O (R04184, EC 3.2.1.52). Catalysed by hexosaminidase: JYK04_03400, exoI_1, exoI_2.
alpha-D-Galactosyl-(1->4)-beta-D-galactosyl-(1->4)-beta-D-glucosyl-(1<->1)-ceramide => Lactosylceramide. alpha-D-Galactosyl-(1->4)-beta-D-galactosyl-(1->4)-beta-D-glucosyl-(1<->1)-ceramide + H2O <=> D-Galactose + Lactosylceramide (R03618, EC 3.2.1.22). Catalysed by alpha-galactosidase: agaA_2.
N-Acetyl-D-galactosaminyl-(N-acetylneuraminyl)-D-galactosyl-D-glucosylceramide => GM3. N-Acetyl-D-galactosaminyl-(N-acetylneuraminyl)-D-galactosyl-D-glucosylceramide + H2O <=> GM3 + N-Acetyl-D-galactosamine (R04586, EC 3.2.1.52). Catalysed by hexosaminidase: JYK04_03400, exoI_1, exoI_2.
GA2 => Lactosylceramide. GA2 + H2O <=> Lactosylceramide + N-Acetyl-D-galactosamine (R03492, EC 3.2.1.52). Catalysed by hexosaminidase: JYK04_03400, exoI_1, exoI_2.

Name of this pathway: Sphingolipid metabolism - Streptomyces nojiriensis
KEGG pathway snf00600
Class: Metabolism > Lipid metabolism
